Regulon: Glyma.19G260900 targets
Species: Glycine max
Database: PlantRegMap
Method: promoter motif matches that lie in conserved elements or pass the FunTFBS conservation filter

Targets with a functional binding site (FunTFBS) (37):
Glyma.01G018900, Glyma.02G131800, Glyma.02G256000, Glyma.02G309700, Glyma.03G101700, Glyma.03G139100, Glyma.03G166400, Glyma.03G232700, Glyma.03G261500, Glyma.04G247900, Glyma.05G112900, Glyma.05G191900, Glyma.06G012600, Glyma.06G125700, Glyma.06G136600, Glyma.07G126200, Glyma.07G132000, Glyma.08G046500, Glyma.08G056200, Glyma.08G159100, Glyma.08G334500, Glyma.10G072700, Glyma.10G276700, Glyma.11G014700, Glyma.11G235000,
Glyma.12G008400, Glyma.12G171100, Glyma.12G203100, Glyma.13G255100, Glyma.14G001400, Glyma.14G083000, Glyma.17G068700, Glyma.18G062400, Glyma.18G067500, Glyma.20G002400, Glyma.20G026700, Glyma.20G233100

Targets with a motif in a conserved element (42):
Glyma.01G018000, Glyma.01G066700, Glyma.02G136700, Glyma.03G142800, Glyma.03G261300, Glyma.04G210400, Glyma.05G129100, Glyma.06G051700, Glyma.06G149700, Glyma.06G177700, Glyma.06G186400, Glyma.06G253200, Glyma.07G197600, Glyma.08G064900, Glyma.08G113000, Glyma.08G120400, Glyma.08G248100, Glyma.08G308400, Glyma.09G108400, Glyma.09G189100, Glyma.09G283400, Glyma.10G244000, Glyma.10G297000, Glyma.12G110000, Glyma.13G218700,
Glyma.13G265000, Glyma.14G162100, Glyma.15G111400, Glyma.16G025500, Glyma.16G111300, Glyma.16G120700, Glyma.17G102200, Glyma.17G167900, Glyma.18G108600, Glyma.18G155700, Glyma.18G198700, Glyma.19G014900, Glyma.19G145800, Glyma.20G090800, Glyma.20G092300, Glyma.20G184700, Glyma.20G244300
